# F511_25689 targets

Organism: Dorcoceras hygrometricum
Source: PlantRegMap
Method: promoter scan with the factor's binding motif, no further support

Genes with the motif in their promoter (433):
F511_00204, F511_00234, F511_00365, F511_00511, F511_00532, F511_00555, F511_00657, F511_00751, F511_00812, F511_00862, F511_00949, F511_00987, F511_01168, F511_01210, F511_01537, F511_01548, F511_01656, F511_01762, F511_01799, F511_01906, F511_02006, F511_02016, F511_02283, F511_02477, F511_02627,
F511_02640, F511_02752, F511_03030, F511_03214, F511_03287, F511_03322, F511_03531, F511_03639, F511_03760, F511_03947, F511_03989, F511_03990, F511_04016, F511_04024, F511_04210, F511_04375, F511_04399, F511_04428, F511_04431, F511_04598, F511_04787, F511_05397, F511_05464, F511_06007, F511_06049,
F511_06130, F511_06148, F511_06160, F511_06181, F511_06233, F511_06310, F511_06407, F511_06518, F511_06768, F511_06804, F511_06842, F511_06908, F511_06922, F511_06975, F511_06976, F511_06977, F511_07273, F511_07343, F511_07386, F511_07576, F511_07580, F511_07608, F511_07656, F511_07670, F511_07794,
F511_07987, F511_07988, F511_08077, F511_08136, F511_08169, F511_08423, F511_08634, F511_08768, F511_08896, F511_08897, F511_09024, F511_09071, F511_09078, F511_09079, F511_09095, F511_09195, F511_09201, F511_09220, F511_09223, F511_09280, F511_09282, F511_09490, F511_09491, F511_09505, F511_09508,
F511_09763, F511_10328, F511_10647, F511_10648, F511_10651, F511_10681, F511_11039, F511_11129, F511_11246, F511_11288, F511_11585, F511_11653, F511_11716, F511_12024, F511_12053, F511_12061, F511_12345, F511_12369, F511_12528, F511_12621, F511_12643, F511_12898, F511_13115, F511_13236, F511_13424,
F511_13443, F511_13498, F511_13647, F511_13833, F511_13880, F511_13933, F511_13997, F511_14081, F511_14090, F511_14157, F511_14227, F511_14270, F511_14271, F511_14353, F511_14357, F511_14408, F511_14438, F511_14572, F511_14639, F511_14666, F511_14735, F511_14756, F511_14816, F511_14852, F511_14892,
F511_15119, F511_15199, F511_15202, F511_15222, F511_15407, F511_15433, F511_15626, F511_15703, F511_15949, F511_15982, F511_16404, F511_16489, F511_16539, F511_16713, F511_16804, F511_16858, F511_17330, F511_17397, F511_17444, F511_17447, F511_17483, F511_17490, F511_17867, F511_18025, F511_18249,
F511_18321, F511_18470, F511_18496, F511_18531, F511_18631, F511_18686, F511_18849, F511_19415, F511_19430, F511_19490, F511_19491, F511_19498, F511_19664, F511_19785, F511_19852, F511_19865, F511_20057, F511_20223, F511_20331, F511_20390, F511_20456, F511_20482, F511_20493, F511_20561, F511_20829,
F511_20843, F511_20979, F511_20980, F511_21018, F511_21040, F511_21049, F511_21093, F511_21247, F511_21328, F511_21363, F511_21393, F511_21430, F511_21660, F511_21815, F511_21857, F511_22225, F511_22294, F511_22296, F511_22305, F511_22307, F511_22440, F511_22456, F511_22543, F511_22561, F511_22704,
F511_22759, F511_22760, F511_22766, F511_22847, F511_22888, F511_22919, F511_22976, F511_23033, F511_23331, F511_23781, F511_23895, F511_24013, F511_24037, F511_24603, F511_24701, F511_24826, F511_25078, F511_25925, F511_25951, F511_25954, F511_26064, F511_26122, F511_26137, F511_26170, F511_26417,
F511_26464, F511_26588, F511_26646, F511_26680, F511_26691, F511_26712, F511_26715, F511_26742, F511_27130, F511_27168, F511_27422, F511_27487, F511_27658, F511_27726, F511_27964, F511_28268, F511_28543, F511_28839, F511_28858, F511_28886, F511_29214, F511_29359, F511_29398, F511_29446, F511_29550,
F511_29589, F511_29625, F511_29687, F511_29873, F511_29889, F511_30122, F511_30270, F511_30342, F511_30356, F511_30363, F511_30484, F511_30489, F511_30536, F511_30558, F511_30563, F511_30590, F511_30717, F511_30869, F511_30889, F511_30963, F511_31042, F511_31129, F511_31149, F511_31266, F511_31444,
F511_31449, F511_31519, F511_31564, F511_31580, F511_31634, F511_31671, F511_31771, F511_31786, F511_31847, F511_31888, F511_32561, F511_32689, F511_32830, F511_32846, F511_32926, F511_33023, F511_33117, F511_33295, F511_33300, F511_33439, F511_33448, F511_33543, F511_33608, F511_33823, F511_34205,
F511_34214, F511_34219, F511_34554, F511_34590, F511_34626, F511_34842, F511_35223, F511_35245, F511_35287, F511_35337, F511_35378, F511_35434, F511_35522, F511_35643, F511_35665, F511_35690, F511_35761, F511_35770, F511_35821, F511_35859, F511_36099, F511_36109, F511_36125, F511_36146, F511_36536,
F511_36674, F511_36905, F511_36938, F511_36976, F511_37241, F511_37257, F511_37303, F511_37438, F511_37537, F511_37574, F511_37823, F511_37831, F511_38002, F511_38032, F511_38033, F511_38107, F511_38249, F511_38477, F511_38612, F511_38661, F511_38694, F511_38784, F511_38890, F511_39099, F511_39230,
F511_39250, F511_39404, F511_39544, F511_39545, F511_39656, F511_39809, F511_39819, F511_39827, F511_40014, F511_40056, F511_40152, F511_40431, F511_40488, F511_40596, F511_40665, F511_40867, F511_40913, F511_40915, F511_41162, F511_41163, F511_41173, F511_41185, F511_41269, F511_41274, F511_41304,
F511_41544, F511_41585, F511_41848, F511_42141, F511_42633, F511_42674, F511_42676, F511_42707, F511_42943, F511_42947, F511_42962, F511_42983, F511_43034, F511_43116, F511_43129, F511_43141, F511_43373, F511_43824, F511_43974, F511_44089, F511_44384, F511_44563, F511_44568, F511_44643, F511_44734,
F511_44850, F511_45426, F511_45916, F511_45919, F511_45927, F511_46236, F511_46727, F511_47117
